A KEGG organism pathway
Organism: Gemmata obscuriglobus (Prokaryotes > Bacteria > Planctomycetota > Gemmata)
Derived from the reference map by orthology, which does not show that the pathway is active here.

Reactions:
L-Tyrosine => L-Tyrosyl-tRNA(Tyr). ATP + L-Tyrosine + tRNA(Tyr) <=> AMP + Diphosphate + L-Tyrosyl-tRNA(Tyr) (R02918, EC 6.1.1.1). Catalysed by tyrosyl-tRNA synthetase: C1280_09345.
L-Alanine => L-Alanyl-tRNA. ATP + L-Alanine + tRNA(Ala) <=> AMP + Diphosphate + L-Alanyl-tRNA (R03038, EC 6.1.1.7). Catalysed by alanyl-tRNA synthetase: C1280_01420.
L-Arginine => L-Arginyl-tRNA(Arg). ATP + L-Arginine + tRNA(Arg) <=> AMP + Diphosphate + L-Arginyl-tRNA(Arg) (R03646, EC 6.1.1.19). Catalysed by arginyl-tRNA synthetase: C1280_05520.
L-Asparagine => L-Asparaginyl-tRNA(Asn). ATP + L-Asparagine + tRNA(Asn) <=> AMP + Diphosphate + L-Asparaginyl-tRNA(Asn) (R03648, EC 6.1.1.22). Catalysed by asparaginyl-tRNA synthetase: C1280_28560.
L-Asparaginyl-tRNA(Asn) => L-Aspartyl-tRNA(Asn). L-Asparaginyl-tRNA(Asn) + L-Glutamate + Orthophosphate + ADP <=> L-Aspartyl-tRNA(Asn) + L-Glutamine + ATP + H2O (R04212, EC 6.3.5.6). Catalysed by aspartyl-tRNA(Asn)/glutamyl-tRNA(Gln) amidotransferase subunit A: C1280_28275; aspartyl-tRNA(Asn)/glutamyl-tRNA(Gln) amidotransferase subunit B: C1280_30685; aspartyl-tRNA(Asn)/glutamyl-tRNA(Gln) amidotransferase subunit C: C1280_28280.
L-Cysteine => L-Cysteinyl-tRNA(Cys). ATP + L-Cysteine + tRNA(Cys) <=> AMP + Diphosphate + L-Cysteinyl-tRNA(Cys) (R03650, EC 6.1.1.16). Catalysed by cysteinyl-tRNA synthetase: C1280_32940.
L-Glutamate => L-Glutamyl-tRNA(Gln). ATP + L-Glutamate + tRNA(Gln) <=> AMP + Diphosphate + L-Glutamyl-tRNA(Gln) (R03651, EC 6.1.1.24). Catalysed by nondiscriminating glutamyl-tRNA synthetase: C1280_25400.
Glutaminyl-tRNA => L-Glutamyl-tRNA(Gln). Glutaminyl-tRNA + L-Glutamate + Orthophosphate + ADP <=> L-Glutamyl-tRNA(Gln) + L-Glutamine + ATP + H2O (R03905, EC 6.3.5.7). Catalysed by aspartyl-tRNA(Asn)/glutamyl-tRNA(Gln) amidotransferase subunit A: C1280_28275; aspartyl-tRNA(Asn)/glutamyl-tRNA(Gln) amidotransferase subunit B: C1280_30685; aspartyl-tRNA(Asn)/glutamyl-tRNA(Gln) amidotransferase subunit C: C1280_28280.
Glycine => Glycyl-tRNA(Gly). ATP + Glycine + tRNA(Gly) <=> AMP + Diphosphate + Glycyl-tRNA(Gly) (R03654, EC 6.1.1.14). Catalysed by glycyl-tRNA synthetase: C1280_02565.
L-Histidine => L-Histidyl-tRNA(His). ATP + L-Histidine + tRNA(His) <=> AMP + Diphosphate + L-Histidyl-tRNA(His) (R03655, EC 6.1.1.21). Catalysed by histidyl-tRNA synthetase: hisS (C1280_31460).
L-Isoleucine => L-Isoleucyl-tRNA(Ile). ATP + L-Isoleucine + tRNA(Ile) <=> AMP + Diphosphate + L-Isoleucyl-tRNA(Ile) (R03656, EC 6.1.1.5). Catalysed by isoleucyl-tRNA synthetase: C1280_31145.
L-Leucine => L-Leucyl-tRNA. ATP + L-Leucine + tRNA(Leu) <=> AMP + Diphosphate + L-Leucyl-tRNA (R03657, EC 6.1.1.4). Catalysed by leucyl-tRNA synthetase: C1280_11215.
L-Lysine => L-Lysyl-tRNA. ATP + L-Lysine + tRNA(Lys) <=> AMP + Diphosphate + L-Lysyl-tRNA (R03658, EC 6.1.1.6). Catalysed by lysyl-tRNA synthetase, class II: lysS (C1280_23750).
L-Methionine => L-Methionyl-tRNA. ATP + L-Methionine + tRNA(Met) <=> AMP + Diphosphate + L-Methionyl-tRNA (R03659, EC 6.1.1.10). Catalysed by methionyl-tRNA synthetase: C1280_23885.
L-Methionyl-tRNA + 10-Formyltetrahydrofolate <=> Tetrahydrofolate + N-Formylmethionyl-tRNA (R03940, EC 2.1.2.9). Catalysed by methionyl-tRNA formyltransferase: C1280_34745.
L-Phenylalanine => L-Phenylalanyl-tRNA(Phe). ATP + L-Phenylalanine + tRNA(Phe) <=> AMP + Diphosphate + L-Phenylalanyl-tRNA(Phe) (R03660, EC 6.1.1.20). Catalysed by phenylalanyl-tRNA synthetase alpha chain: C1280_29885; phenylalanyl-tRNA synthetase beta chain: C1280_13345.
L-Proline => L-Prolyl-tRNA(Pro). ATP + L-Proline + tRNA(Pro) <=> AMP + Diphosphate + L-Prolyl-tRNA(Pro) (R03661, EC 6.1.1.15). Catalysed by prolyl-tRNA synthetase: C1280_02695.
L-Serine => L-Seryl-tRNA(Ser). ATP + L-Serine + tRNA(Ser) <=> AMP + Diphosphate + L-Seryl-tRNA(Ser) (R03662, EC 6.1.1.11). Catalysed by seryl-tRNA synthetase: C1280_36170.
L-Threonine => L-Threonyl-tRNA(Thr). ATP + L-Threonine + tRNA(Thr) <=> AMP + Diphosphate + L-Threonyl-tRNA(Thr) (R03663, EC 6.1.1.3). Catalysed by threonyl-tRNA synthetase: C1280_21350.
L-Tryptophan => L-Tryptophanyl-tRNA(Trp). ATP + L-Tryptophan + tRNA(Trp) <=> AMP + Diphosphate + L-Tryptophanyl-tRNA(Trp) (R03664, EC 6.1.1.2). Catalysed by tryptophanyl-tRNA synthetase: trpS (C1280_13920).
L-Valine => L-Valyl-tRNA(Val). ATP + L-Valine + tRNA(Val) <=> AMP + Diphosphate + L-Valyl-tRNA(Val) (R03665, EC 6.1.1.9). Catalysed by valyl-tRNA synthetase: C1280_13510.
L-Aspartate => L-Aspartyl-tRNA(Asp). tRNA(Asp) + L-Aspartate + ATP <=> L-Aspartyl-tRNA(Asp) + Diphosphate + AMP (R05577, EC 6.1.1.12). Catalysed by aspartyl-tRNA synthetase: C1280_14650.
L-Glutamate => L-Glutamyl-tRNA(Glu). tRNA(Glu) + L-Glutamate + ATP <=> L-Glutamyl-tRNA(Glu) + Diphosphate + AMP (R05578, EC 6.1.1.17, 6.1.1.24). Catalysed by glutamyl-tRNA synthetase: C1280_06755; nondiscriminating glutamyl-tRNA synthetase: C1280_25400.
L-Serine => L-Seryl-tRNA(Sec). ATP + L-Serine + tRNA(Sec) <=> AMP + Diphosphate + L-Seryl-tRNA(Sec) (R08218, EC 6.1.1.11). Catalysed by seryl-tRNA synthetase: C1280_36170.
L-Seryl-tRNA(Sec) => L-Selenocysteinyl-tRNA(Sec). L-Seryl-tRNA(Sec) + Selenophosphoric acid <=> L-Selenocysteinyl-tRNA(Sec) + Orthophosphate (R08219, EC 2.9.1.1). Catalysed by L-seryl-tRNA(Ser) seleniumtransferase: C1280_33335.

Other genes on the map:
C1280_19615: tRNA-Ala [K14218]
C1280_24655: tRNA-Ala [K14218]
C1280_31925: tRNA-Ala [K14218]
C1280_04735: tRNA-Arg [K14219]
C1280_18215: tRNA-Arg [K14219]
C1280_25370: tRNA-Arg [K14219]
C1280_25900: tRNA-Arg [K14219]
C1280_26320: tRNA-Arg [K14219]
C1280_20805: tRNA-Asn [K14220]
C1280_30725: tRNA-Asn [K14220]
C1280_01560: tRNA-Asp [K14221]
C1280_19855: tRNA-Asp [K14221]
C1280_09025: tRNA-Gln [K14223]
C1280_18680: tRNA-Gln [K14223]
C1280_30715: tRNA-Gln [K14223]
C1280_30720: tRNA-Gln [K14223]
C1280_01565: tRNA-Glu [K14224]
C1280_13475: tRNA-Glu [K14224]
C1280_33760: tRNA-Glu [K14224]
C1280_01545: tRNA-Gly [K14225]
C1280_30700: tRNA-Gly [K14225]
C1280_36615: tRNA-Gly [K14225]
C1280_26325: tRNA-His [K14226]
C1280_24660: tRNA-Ile [K14227]
C1280_00580: tRNA-Leu [K14228]
C1280_01555: tRNA-Leu [K14228]
C1280_01570: tRNA-Leu [K14228]
C1280_01575: tRNA-Leu [K14228]
C1280_15860: tRNA-Leu [K14228]
C1280_17765: tRNA-Leu [K14228]
C1280_21740: tRNA-Leu [K14228]
C1280_15715: tRNA-Lys [K14229]
C1280_01640: tRNA-Met [K14230]
C1280_01690: tRNA-Met [K14230]
C1280_08865: tRNA-Met [K14230]
C1280_15160: tRNA-Met [K14230]
C1280_19365: tRNA-Met [K14230]
C1280_19905: tRNA-Met [K14230]
C1280_21145: tRNA-Pro [K14232]
C1280_21760: tRNA-Pro [K14232]
C1280_32825: tRNA-Pro [K14232]
C1280_00380: tRNA-Ser [K14233]
C1280_17070: tRNA-Ser [K14233]
C1280_17670: tRNA-Ser [K14233]
C1280_37005: tRNA-Ser [K14233]
C1280_06180: tRNA-Thr [K14234]
C1280_06195: tRNA-Thr [K14234]
C1280_36140: tRNA-Thr [K14234]
C1280_06205: tRNA-Trp [K14235]
C1280_01585: tRNA-Val [K14237]
C1280_05775: tRNA-Val [K14237]
C1280_19150: tRNA-Val [K14237]
C1280_19875: tRNA-Val [K14237]
C1280_26830: tRNA-Sec [K14238]

Name of this pathway: Aminoacyl-tRNA biosynthesis - Gemmata obscuriglobus
KEGG pathway gog00970
Class: Genetic Information Processing > Translation
